Pathway: Fluorobenzoate degradation - Alloacidobacterium dinghuense
KEGG pathway adin00364
Organism: Alloacidobacterium dinghuense (Prokaryotes > Bacteria > Acidobacteriota > Alloacidobacterium)
Derived from the reference map by orthology, which does not show that the pathway is active here.
Class: Metabolism > Xenobiotics biodegradation and metabolism

[Reactions]
  5-Fluoromuconolactone => 2-Maleylacetate. 5-Fluoromuconolactone + H2O <=> 2-Maleylacetate + Hydrofluoric acid (R08120, EC 3.1.1.45). Catalysed by carboxymethylenebutenolidase: H7849_12255, H7849_18230, H7849_07480.
  4-Fluoromuconolactone => 2-Maleylacetate. 4-Fluoromuconolactone + H2O <=> 2-Maleylacetate + Hydrofluoric acid (R08121, EC 3.1.1.45). Catalysed by carboxymethylenebutenolidase: H7849_12255, H7849_18230, H7849_07480.
